A KEGG organism pathway
Organism: Numida meleagris (helmeted guineafowl) (Eukaryotes > Animals > Birds > Galliformes)
The steps and any description are KEGG's general ones. This genome's genes are matched to them by orthology.

Reaction sequence 1
Step 1: L-Ornithine <=> L-Glutamate 5-semialdehyde. L-Ornithine + 2-Oxoglutarate <=> L-Glutamate 5-semialdehyde + L-Glutamate (R00667, EC 2.6.1.13). Catalysed by ornithine--oxo-acid transaminase: OAT (110399980).
Step 2: L-Glutamate 5-semialdehyde <=> (S)-1-Pyrroline-5-carboxylate. L-Glutamate 5-semialdehyde <=> (S)-1-Pyrroline-5-carboxylate + H2O (R03314). Non-enzymatic.
Step 3: (S)-1-Pyrroline-5-carboxylate <=> L-Proline. L-Proline + NAD+ <=> (S)-1-Pyrroline-5-carboxylate + NADH + H+ (R01248, EC 1.5.1.2). Catalysed by pyrroline-5-carboxylate reductase: PYCR3 (110394050), PYCR1 (110407304). Alternatively: L-Proline + NADP+ <=> (S)-1-Pyrroline-5-carboxylate + NADPH + H+ (R01251, EC 1.5.1.2). Catalysed by pyrroline-5-carboxylate reductase: PYCR3, PYCR1.
Step 4: L-Proline => (S)-1-Pyrroline-5-carboxylate. L-Proline + Quinone <=> (S)-1-Pyrroline-5-carboxylate + Hydroquinone (R01253, EC 1.5.5.2). Catalysed by proline dehydrogenase: 110406451.

Reaction sequence 2
Step 1: L-Arginine <=> Guanidinoacetate. L-Arginine + Glycine <=> L-Ornithine + Guanidinoacetate (R00565, EC 2.1.4.1). Catalysed by glycine amidinotransferase: GATM (110404020).
Step 2: Guanidinoacetate => Creatine. S-Adenosyl-L-methionine + Guanidinoacetate <=> S-Adenosyl-L-homocysteine + Creatine (R01883, EC 2.1.1.2). Catalysed by guanidinoacetate N-methyltransferase: GAMT (110388919).
Step 3: Creatine => Phosphocreatine. ATP + Creatine <=> ADP + Phosphocreatine (R01881, EC 2.7.3.2). Catalysed by creatine kinase: CKMT2 (110390173), CKB (110401259), CKMT1A (110403639).
Step 4: Phosphocreatine => Creatinine. Phosphocreatine <=> Creatinine + Orthophosphate (R07420). Non-enzymatic.

Reaction sequence 3
Step 1: L-Glutamate => L-Glutamyl 5-phosphate. ATP + L-Glutamate <=> ADP + L-Glutamyl 5-phosphate (R00239, EC 2.7.2.11). Catalysed by delta-1-pyrroline-5-carboxylate synthetase: ALDH18A1 (110399696).
Step 2: L-Glutamyl 5-phosphate => L-Glutamate 5-semialdehyde. L-Glutamate 5-semialdehyde + Orthophosphate + NADP+ <=> L-Glutamyl 5-phosphate + NADPH + H+ (R03313, EC 1.2.1.41). Catalysed by delta-1-pyrroline-5-carboxylate synthetase: ALDH18A1.
Step 3: L-Glutamate 5-semialdehyde <=> (S)-1-Pyrroline-5-carboxylate. L-Glutamate 5-semialdehyde <=> (S)-1-Pyrroline-5-carboxylate + H2O (R03314). Non-enzymatic.
Step 4: (S)-1-Pyrroline-5-carboxylate <=> L-Proline. Reaction R01251 (PYCR3, PYCR1), as in step 3 of reaction sequence 1.

Reaction sequence 4
Step 1: L-Arginine => L-Ornithine. L-Arginine + H2O <=> L-Ornithine + Urea (R00551, EC 3.5.3.1). Catalysed by arginase: ARG2 (110400739).
Step 2: L-Ornithine => Putrescine. L-Ornithine <=> Putrescine + CO2 (R00670, EC 4.1.1.17). Catalysed by ornithine decarboxylase: ODC1 (110395498).

Reaction sequence 5 (genes listed for only part of it)
Step 1: Putrescine => N-Acetylputrescine. Reaction R01156. No gene is listed for this step.
Step 2: N-Acetylputrescine => N4-Acetylaminobutanal. N-Acetylputrescine + H2O + Oxygen <=> N4-Acetylaminobutanal + Ammonia + Hydrogen peroxide (R04025, EC 1.4.3.4). Catalysed by monoamine oxidase: 110403719, 110403733.
Step 3: N4-Acetylaminobutanal => 4-Acetamidobutanoate. N4-Acetylaminobutanal + NAD+ + H2O <=> 4-Acetamidobutanoate + NADH + H+ (R05050, EC 1.2.1.3). Catalysed by aldehyde dehydrogenase (NAD+): ALDH2 (110406630), ALDH3A2 (110407636); aldehyde dehydrogenase family 9 member A1: ALDH9A1 (110402617); aldehyde dehydrogenase family 7 member A1: ALDH7A1 (110389971).
Step 4: 4-Acetamidobutanoate => 4-Aminobutanoate. Reaction R01987. No gene is listed for this step.

Reaction sequence 6 (genes listed for only part of it)
Step 1: L-Arginine => Agmatine. L-Arginine <=> Agmatine + CO2 (R00566, EC 4.1.1.19). Catalysed by arginine decarboxylase: AZIN2 (110387261).
Step 2: Agmatine => Putrescine. Reaction R01157. No gene is listed for this step.
Step 3: New starting compound: S-Adenosyl-L-methionine => S-Adenosylmethioninamine. S-Adenosyl-L-methionine + H+ <=> S-Adenosylmethioninamine + CO2 (R00178, EC 4.1.1.50). Catalysed by S-adenosylmethionine decarboxylase: AMD1 (110395394).
Step 4: S-Adenosylmethioninamine + Putrescine => Spermidine. S-Adenosylmethioninamine + Putrescine <=> 5'-Methylthioadenosine + Spermidine (R01920, EC 2.5.1.16). Catalysed by spermidine synthase: SRM (110408594).

Further reactions
* L-Glutamate 5-semialdehyde => L-Glutamate. L-Glutamate 5-semialdehyde + NADP+ + H2O <=> L-Glutamate + NADPH + H+ (R13148, EC 1.2.1.88). Catalysed by 1-pyrroline-5-carboxylate dehydrogenase: ALDH4A1 (110408712).
* L-Arginine => N(omega)-Hydroxyarginine. L-Arginine + Oxygen + NADPH + H+ <=> N(omega)-Hydroxyarginine + NADP+ + H2O (R00558, EC 1.14.13.39). Catalysed by nitric-oxide synthase, brain: NOS1 (110406170); nitric-oxide synthase, inducible: NOS2 (110407551).
* N(omega)-Hydroxyarginine => Nitric oxide. NADPH + 2 N(omega)-Hydroxyarginine + 2 Oxygen + H+ <=> NADP+ + 2 Nitric oxide + 2 L-Citrulline + 2 H2O (R00111, EC 1.14.13.39). Catalysed by nitric-oxide synthase, brain: NOS1; nitric-oxide synthase, inducible: NOS2.
* 4-Guanidinobutanoate <=> 4-Aminobutanoate. 4-Guanidinobutanoate + H2O <=> 4-Aminobutanoate + Urea (R01990, EC 3.5.3.7). Catalysed by taurocyamine/4-guanidinobutanoate/3-guanidinopropanoate hydrolase: AGMAT (110408510).
* 4-Aminobutanoate => 4-Guanidinobutanoate. L-Arginine + 4-Aminobutanoate <=> L-Ornithine + 4-Guanidinobutanoate (R01989, EC 2.1.4.1). Catalysed by glycine amidinotransferase: GATM.
* 4-Aminobutanoate <=> Homocarnosine. ATP + L-Histidine + 4-Aminobutanoate <=> ADP + Orthophosphate + Homocarnosine (R01991, EC 6.3.2.11). Catalysed by carnosine synthase: 110390570.
* 4-Aminobutanoate => Homocarnosine. Homocarnosine + H2O <=> 4-Aminobutanoate + L-Histidine (R01992, EC 3.4.13.18, 3.4.13.20). Catalysed by beta-Ala-His dipeptidase: CNDP1 (110394441); cytosolic nonspecific dipeptidase: CNDP2 (110394204).
* Putrescine => 4-Aminobutyraldehyde. Putrescine + Oxygen + H2O <=> 4-Aminobutyraldehyde + Ammonia + Hydrogen peroxide (R01151, EC 1.4.3.22). Catalysed by diamine oxidase: AOC1 (110390704).
* 4-Aminobutyraldehyde => 4-Aminobutanoate. 4-Aminobutyraldehyde + NADP+ + H2O <=> 4-Aminobutanoate + NADPH + H+ (R01986, EC 1.2.1.3). Catalysed by aldehyde dehydrogenase (NAD+): ALDH2, ALDH3A2; aldehyde dehydrogenase family 9 member A1: ALDH9A1; aldehyde dehydrogenase family 7 member A1: ALDH7A1.
* 4-Aminobutyraldehyde => 4-Aminobutanoate. 4-Aminobutyraldehyde + NAD+ + H2O <=> 4-Aminobutanoate + NADH + H+ (R02549, EC 1.2.1.3). Catalysed by aldehyde dehydrogenase (NAD+): ALDH2, ALDH3A2; aldehyde dehydrogenase family 9 member A1: ALDH9A1; aldehyde dehydrogenase family 7 member A1: ALDH7A1.
* Putrescine => N-Acetylputrescine. Acetyl-CoA + Putrescine <=> CoA + N-Acetylputrescine (R01154, EC 2.3.1.57). Catalysed by diamine N-acetyltransferase: SAT1 (110404480).
* S-Adenosylmethioninamine + Spermidine => Spermine. S-Adenosylmethioninamine + Spermidine <=> 5'-Methylthioadenosine + Spermine (R02869, EC 2.5.1.22). Catalysed by spermine synthase: SMS (110404540).
* Spermine => Spermidine. Spermine + Oxygen + H2O <=> Spermidine + 3-Aminopropanal + Hydrogen peroxide (R09076, EC 1.5.3.16). Catalysed by spermine oxidase: SMOX (110397642).
* L-Glutamate 5-semialdehyde => L-Glutamate. L-Glutamate 5-semialdehyde + NAD+ + H2O <=> L-Glutamate + NADH + H+ (R00245, EC 1.2.1.88). Catalysed by 1-pyrroline-5-carboxylate dehydrogenase: ALDH4A1.
* (S)-1-Pyrroline-5-carboxylate => L-Glutamate. (S)-1-Pyrroline-5-carboxylate + NAD+ + 2 H2O <=> L-Glutamate + NADH + H+ (R00707, EC 1.2.1.88). Catalysed by 1-pyrroline-5-carboxylate dehydrogenase: ALDH4A1.
* L-Proline => Hydroxyproline. L-Proline + 2-Oxoglutarate + Oxygen <=> Hydroxyproline + Succinate + CO2 (R01252, EC 1.14.11.2). Catalysed by prolyl 4-hydroxylase: P4HA3 (110392149), P4HA1 (110400249), P4HA2 (110405258).
* L-1-Pyrroline-3-hydroxy-5-carboxylate => Hydroxyproline. Hydroxyproline + NAD+ <=> L-1-Pyrroline-3-hydroxy-5-carboxylate + NADH + H+ (R03291, EC 1.5.1.2). Catalysed by pyrroline-5-carboxylate reductase: PYCR3, PYCR1.
* L-1-Pyrroline-3-hydroxy-5-carboxylate => Hydroxyproline. Hydroxyproline + NADP+ <=> L-1-Pyrroline-3-hydroxy-5-carboxylate + NADPH + H+ (R03293, EC 1.5.1.2). Catalysed by pyrroline-5-carboxylate reductase: PYCR3, PYCR1.
* L-4-Hydroxyglutamate semialdehyde => L-erythro-4-Hydroxyglutamate. L-erythro-4-Hydroxyglutamate + NADH + H+ <=> L-4-Hydroxyglutamate semialdehyde + NAD+ + H2O (R05051, EC 1.2.1.88). Catalysed by 1-pyrroline-5-carboxylate dehydrogenase: ALDH4A1.
* L-erythro-4-Hydroxyglutamate => (4R)-4-Hydroxy-2-oxoglutarate. L-erythro-4-Hydroxyglutamate + 2-Oxoglutarate <=> (4R)-4-Hydroxy-2-oxoglutarate + L-Glutamate (R05052, EC 2.6.1.1). Catalysed by aspartate aminotransferase, cytoplasmic: GOT1 (110400149); aspartate aminotransferase, mitochondrial: GOT2 (110404444).
* (4R)-4-Hydroxy-2-oxoglutarate => Glyoxylate + Pyruvate. (4R)-4-Hydroxy-2-oxoglutarate <=> Pyruvate + Glyoxylate (R00471, EC 4.1.3.16). Catalysed by 4-hydroxy-2-oxoglutarate aldolase: HOGA1 (110400352).
* L-1-Pyrroline-3-hydroxy-5-carboxylate => L-erythro-4-Hydroxyglutamate. L-1-Pyrroline-3-hydroxy-5-carboxylate + NAD+ + 2 H2O <=> L-erythro-4-Hydroxyglutamate + NADH + H+ (R04444, EC 1.2.1.88). Catalysed by 1-pyrroline-5-carboxylate dehydrogenase: ALDH4A1.
* L-1-Pyrroline-3-hydroxy-5-carboxylate => L-erythro-4-Hydroxyglutamate. L-1-Pyrroline-3-hydroxy-5-carboxylate + NADP+ + 2 H2O <=> L-erythro-4-Hydroxyglutamate + NADPH + H+ (R04445, EC 1.2.1.88). Catalysed by 1-pyrroline-5-carboxylate dehydrogenase: ALDH4A1.
* D-Proline => 1-Pyrroline-2-carboxylate. D-Proline + Oxygen <=> 1-Pyrroline-2-carboxylate + Hydrogen peroxide (R02894, EC 1.4.3.3). Catalysed by D-amino-acid oxidase: DAO (110406572).
* Peptide => L-Proline. Peptide + H2O <=> L-Proline + Peptide (R00135, EC 3.4.11.5). Catalysed by cytosol aminopeptidase: LAP3 (110398356).
* trans-3-Hydroxy-L-proline => 1-Pyrroline-2-carboxylate. trans-3-Hydroxy-L-proline <=> 1-Pyrroline-2-carboxylate + H2O (R04374, EC 4.2.1.77). Catalysed by trans-L-3-hydroxyproline dehydratase: L3HYPDH (110401546).

Compounds on the reference map, across all species
Peptide; S-Adenosyl-L-methionine; Pyruvate; L-Glutamate; Glyoxylate; L-Arginine; L-Ornithine; Urea; Putrescine; L-Proline; Agmatine; Sarcosine; p-Coumaroyl-CoA; Creatine; Spermidine; 4-Aminobutanoate; Feruloyl-CoA; 5-Aminopentanoate; N-Carbamoylputrescine; L-Aspartate 4-semialdehyde; Nitric oxide; 4-Aminobutyraldehyde; Guanidinoacetate; Spermine; D-Proline; Creatinine; Homocarnosine; 1,3-Diaminopropane; 4-Guanidinobutanoate; N-Carbamoylsarcosine; 5-Amino-2-oxopentanoic acid; S-Adenosylmethioninamine; Hydroxyproline; L-Glutamate 5-semialdehyde; N-Acetyl-L-glutamate 5-semialdehyde; Nopaline; Phosphocreatine; N-Methylhydantoin; 4-Guanidinobutanal; N-Acetylputrescine; 4-Acetamidobutanoate; 4-Guanidinobutanamide; Phosphoguanidinoacetate; L-Glutamyl 5-phosphate; N2-Succinyl-L-arginine; Norspermidine; N2-Succinyl-L-ornithine; 1-Pyrroline-2-carboxylate; 5-Guanidino-2-oxopentanoate; (S)-1-Pyrroline-5-carboxylate; Octopine; L-1-Pyrroline-3-hydroxy-5-carboxylate; trans-3-Hydroxy-L-proline; N-Succinyl-L-glutamate; N-Succinyl-L-glutamate 5-semialdehyde; N(omega)-Hydroxyarginine; N4-Acetylaminobutanal; L-4-Hydroxyglutamate semialdehyde; L-Arginine phosphate; (4R)-4-Hydroxy-2-oxoglutarate; L-erythro-4-Hydroxyglutamate; Feruloylputrescine; gamma-L-Glutamylputrescine; gamma-Glutamyl-gamma-aminobutyraldehyde; 4-(L-gamma-Glutamylamino)butanoate; Carboxyspermidine; Carboxynorspermidine; p-Coumaroylputrescine; cis-3-Hydroxy-L-proline

Name of this pathway: Arginine and proline metabolism - Numida meleagris (helmeted guineafowl)
KEGG pathway nmel00330
Class: Metabolism > Amino acid metabolism

Modules complete in this genome
* Polyamine biosynthesis, arginine => ornithine => putrescine (M00134)
* GABA biosynthesis, eukaryotes, putrescine => GABA (M00135)
* Creatine pathway (M00047)
* Proline biosynthesis, glutamate => proline (M00015)
* Proline degradation, proline => glutamate (M00970)
* Proline metabolism (M00972)

Related pathways
* Citrate cycle (TCA cycle); Arginine biosynthesis; Alanine, aspartate and glutamate metabolism; Glycine, serine and threonine metabolism; Cysteine and methionine metabolism; Lysine degradation; beta-Alanine metabolism; D-Amino acid metabolism; Glutathione metabolism; Glyoxylate and dicarboxylate metabolism; Butanoate metabolism; Pantothenate and CoA biosynthesis
